Phytoene biosynthesis in Fusarium mexicanum

Class: Carotenoid biosynthesis. Proteins placed by automatic annotation (unreviewed entries).

Sub-pathway: all-trans-phytoene from geranylgeranyl diphosphate
Step 1 of 1: 15-cis-phytoene synthase (EC 2.5.1.32); lycopene beta-cyclase (EC 5.5.1.19). Genes: FMEXI_3381 (A0A8H5J9L7)
  2 (2E,6E,10E)-geranylgeranyl diphosphate = 15-cis-phytoene + 2 diphosphate [RHEA:34475]
  gamma-carotene = all-trans-beta-carotene [RHEA:32239]
  all-trans-lycopene = gamma-carotene [RHEA:32219]
